Organism: Crocosphaera subtropica ATCC 51142. Proteins placed by automatic annotation (unreviewed entries).

Sub-pathway: D-fructose 6-phosphate from N-acetylneuraminate
Step 3 of 5: N-acylglucosamine-6-phosphate 2-epimerase (EC 5.1.3.9). Genes: nanE (cce_4750, B1WX32)
  an N-acyl-D-glucosamine 6-phosphate = an N-acyl-D-mannosamine 6-phosphate [RHEA:23932]

Pathway: N-acetylneuraminate degradation (amino-sugar metabolism) in Crocosphaera subtropica ATCC 51142.
